Exchange with the medium in the metabolic network seed_Seed189518_1 of Leptospira interrogans serogroup Icterohaemorrhagiae serovar Lai (strain 56601)

- (EX_cpd00067_e): H(+) [extracellular region] <=> H(+) [model boundary]
- (EX_cpd00080_e): sn-glycerol 3-phosphate [extracellular region] <=> sn-glycerol 3-phosphate [model boundary]
- (EX_cpd00100_e): glycerol [extracellular region] <=> glycerol [model boundary]
- (EX_cpd00531_e): Hg(2+) [extracellular region] <=> Hg(2+) [model boundary]
- (EX_cpd00205_e): K(+) [extracellular region] <=> K(+) [model boundary]
- (EX_cpd00254_e): Mg(2+) [extracellular region] <=> Mg(2+) [model boundary]
- (EX_cpd00030_e): Mn(2+) [extracellular region] <=> Mn(2+) [model boundary]
- glutaconyl-CoA decarboxylase (EX_cpd00971_e): Na(+) [extracellular region] <=> Na(+) [model boundary]. EC 7.2.4.5
- (EX_cpd00013_e): NH4(+) [extracellular region] <=> NH4(+) [model boundary]
- (EX_cpd00007_e): O2 [extracellular region] <=> O2 [model boundary]
- (EX_cpd00048_e): sulfate [extracellular region] <=> sulfate [model boundary]
- (EX_cpd00264_e): spermidine [extracellular region] <=> spermidine [model boundary]
- (EX_cpd00268_e): thiosulfate [extracellular region] <=> thiosulfate [model boundary]
- (EX_cpd00034_e): Zn(2+) [extracellular region] <=> Zn(2+) [model boundary]
- (BIOMASS_EXT/EX_cpd11416_c): biomass [cytoplasm] <=> biomass [model boundary]
- (EX_cpd11582_e): Ala L Thr L [extracellular region] <=> Ala L Thr L [model boundary]
- (EX_cpd11586_e): Ala L glu L [extracellular region] <=> Ala L glu L [model boundary]
- (EX_cpd11583_e): L-alanyl-L-leucine [extracellular region] <=> L-alanyl-L-leucine [model boundary]
- (EX_cpd11581_e): Gly asn L [extracellular region] <=> Gly asn L [model boundary]
- (EX_cpd11592_e): Gly glu L [extracellular region] <=> Gly glu L [model boundary]
- (EX_cpd11588_e): Gly pro L [extracellular region] <=> Gly pro L [model boundary]
- (EX_cpd11590_e): Met L ala L [extracellular region] <=> Met L ala L [model boundary]
- (EX_cpd00023_e): L-glutamate [extracellular region] <=> L-glutamate [model boundary]
- (EX_cpd00009_e): phosphate [extracellular region] <=> phosphate [model boundary]
- (EX_cpd04097_e): Pb(2+) [extracellular region] <=> Pb(2+) [model boundary]
- (EX_cpd00635_e): Cbl [extracellular region] <=> Cbl [model boundary]
- (EX_cpd11589_e): glycyl-L-aspartate [extracellular region] <=> glycyl-L-aspartate [model boundary]
- (EX_cpd11580_e): glycyl-L-glutamine [extracellular region] <=> glycyl-L-glutamine [model boundary]
- (EX_cpd11591_e): glycyl-L-methionine [extracellular region] <=> glycyl-L-methionine [model boundary]
- (EX_cpd00516_e): meso-2,6-diaminopimelate [extracellular region] <=> meso-2,6-diaminopimelate [model boundary]
- (EX_cpd00063_e): Ca(2+) [extracellular region] <=> Ca(2+) [model boundary]. EC 3.6.3.8
- (EX_cpd01012_e): Cd(2+) [extracellular region] <=> Cd(2+) [model boundary]
- (EX_cpd01017_e): L-cysteinylglycine [extracellular region] <=> L-cysteinylglycine [model boundary]
- (EX_cpd00099_e): chloride [extracellular region] <=> chloride [model boundary]
- (EX_cpd00011_e): CO2 [extracellular region] <=> CO2 [model boundary]
- (EX_cpd00149_e): Co(2+) [extracellular region] <=> Co(2+) [model boundary]
- (EX_cpd00058_e): Cu(2+) [extracellular region] <=> Cu(2+) [model boundary]
- (EX_cpd01741_e): dodecanoate [extracellular region] <=> dodecanoate [model boundary]
- (EX_cpd00001_e): H2O [extracellular region] <=> H2O [model boundary]
- (EX_cpd03847_e): tetradecanoate [extracellular region] <=> tetradecanoate [model boundary]
- (EX_cpd00214_e): hexadecanoate [extracellular region] <=> hexadecanoate [model boundary]
- (EX_cpd01080_e): octadecanoate [extracellular region] <=> octadecanoate [model boundary]
- (EX_cpd10515_e): Fe(2+) [extracellular region] <=> Fe(2+) [model boundary]
- (EX_cpd10516_e): Fe(3+) [extracellular region] <=> Fe(3+) [model boundary]
- (EX_cpd11585_e): L-alanylglycine [extracellular region] <=> L-alanylglycine [model boundary]
- (EX_cpd11593_e): L-alanyl-L-aspartate [extracellular region] <=> L-alanyl-L-aspartate [model boundary]
- (EX_cpd15605_e): Gly-Phe [extracellular region] <=> Gly-Phe [model boundary]
- (EX_cpd15603_e): Gly-Cys [extracellular region] <=> Gly-Cys [model boundary]
- (EX_cpd15606_e): Gly-Tyr [extracellular region] <=> Gly-Tyr [model boundary]
- (EX_cpd11587_e): L-alanyl-L-glutamine [extracellular region] <=> L-alanyl-L-glutamine [model boundary]
- (EX_cpd11584_e): L-alanyl-L-histidine [extracellular region] <=> L-alanyl-L-histidine [model boundary]
- (EX_cpd15604_e): glycyl-L-leucine [extracellular region] <=> glycyl-L-leucine [model boundary]
